Organism: Amborella trichopoda
Source: MapMan bin assignment (PLAZA 5.0)

Subgroup 1 (3):
ATR0602G211, ATR0706G008, ATR0807G179

Subgroup 2 (5):
ATR0661G173, ATR0730G057, ATR0743G048, ATR0807G063, ATR1159G043

MapMan bin: RNA biosynthesis > transcriptional regulation > NIN-like  transcription factor superfamily
Identifier: 15.5.6
Parent bin: RNA biosynthesis > transcriptional regulation
Child terms with annotated genes: RNA biosynthesis > transcriptional regulation > NIN-like  transcription factor superfamily > transcription factor (RKD) (3); RNA biosynthesis > transcriptional regulation > NIN-like  transcription factor superfamily > transcription factor (NLP) (5)
